Arginine and proline metabolism - Paracoccus zhejiangensis
KEGG pathway pzh00330
Organism: Paracoccus zhejiangensis (Prokaryotes > Bacteria > Alphaproteobacteria > Paracoccus)
Derived from the reference map by orthology, which does not show that the pathway is active here.
Class: Metabolism > Amino acid metabolism

## Proline biosynthesis, glutamate => proline (module M00015, complete in this genome)
Step 1: L-Glutamate => L-Glutamyl 5-phosphate. ATP + L-Glutamate <=> ADP + L-Glutamyl 5-phosphate (R00239, EC 2.7.2.11). Catalysed by glutamate 5-kinase: CX676_04655.
Step 2: L-Glutamyl 5-phosphate => L-Glutamate 5-semialdehyde. L-Glutamate 5-semialdehyde + Orthophosphate + NADP+ <=> L-Glutamyl 5-phosphate + NADPH + H+ (R03313, EC 1.2.1.41). Catalysed by glutamate-5-semialdehyde dehydrogenase: CX676_05400.
Step 3: L-Glutamate 5-semialdehyde <=> (S)-1-Pyrroline-5-carboxylate. L-Glutamate 5-semialdehyde <=> (S)-1-Pyrroline-5-carboxylate + H2O (R03314). Non-enzymatic.
Step 4: (S)-1-Pyrroline-5-carboxylate <=> L-Proline. L-Proline + NADP+ <=> (S)-1-Pyrroline-5-carboxylate + NADPH + H+ (R01251, EC 1.5.1.2). Catalysed by pyrroline-5-carboxylate reductase: CX676_00170, CX676_10845.

## Polyamine biosynthesis, arginine => ornithine => putrescine (module M00134, complete in this genome)
Step 1: L-Arginine => L-Ornithine. L-Arginine + H2O <=> L-Ornithine + Urea (R00551, EC 3.5.3.1). Catalysed by arginase: rocF (CX676_10590).
Step 2: L-Ornithine => Putrescine. L-Ornithine <=> Putrescine + CO2 (R00670, EC 4.1.1.17). Catalysed by ornithine decarboxylase: CX676_02025.

## Proline degradation, proline => glutamate (module M00970, complete in this genome)
Step 1: L-Proline => (S)-1-Pyrroline-5-carboxylate. L-Proline + Quinone <=> (S)-1-Pyrroline-5-carboxylate + Hydroquinone (R01253, EC 1.5.5.2). Catalysed by RHH-type transcriptional regulator, proline utilization regulon repressor / proline dehydrogenase / delta 1-pyrroline-5-carboxylate dehydrogenase: CX676_03510, CX676_05055.
Step 2: (S)-1-Pyrroline-5-carboxylate <=> L-Glutamate 5-semialdehyde. L-Glutamate 5-semialdehyde <=> (S)-1-Pyrroline-5-carboxylate + H2O (R03314). Non-enzymatic.
Step 3: L-Glutamate 5-semialdehyde => L-Glutamate. L-Glutamate 5-semialdehyde + NADP+ + H2O <=> L-Glutamate + NADPH + H+ (R13148, EC 1.2.1.88). Catalysed by RHH-type transcriptional regulator, proline utilization regulon repressor / proline dehydrogenase / delta 1-pyrroline-5-carboxylate dehydrogenase: CX676_03510, CX676_05055.

## GABA biosynthesis, eukaryotes, putrescine => GABA (module M00135, partly present)
Step 1: Putrescine => N-Acetylputrescine. Reaction R01156. No gene is listed for this step.
Step 2: N-Acetylputrescine => N4-Acetylaminobutanal. N-Acetylputrescine + H2O + Oxygen <=> N4-Acetylaminobutanal + Ammonia + Hydrogen peroxide (R04025, EC 1.4.3.4). Catalysed by monoamine oxidase: CX676_06970.
Step 3: N4-Acetylaminobutanal => 4-Acetamidobutanoate. N4-Acetylaminobutanal + NAD+ + H2O <=> 4-Acetamidobutanoate + NADH + H+ (R05050, EC 1.2.1.3). Catalysed by aldehyde dehydrogenase (NAD+): CX676_08440, CX676_11095, CX676_18165.
Step 4: 4-Acetamidobutanoate => 4-Aminobutanoate. Reaction R01987. No gene is listed for this step.

## Further reactions
* Agmatine => Putrescine. Agmatine + H2O <=> Putrescine + Urea (R01157, EC 3.5.3.11). Catalysed by agmatinase: speB (CX676_01475).
* gamma-L-Glutamylputrescine => gamma-Glutamyl-gamma-aminobutyraldehyde. gamma-L-Glutamylputrescine + H2O + Oxygen <=> gamma-Glutamyl-gamma-aminobutyraldehyde + Ammonia + Hydrogen peroxide (R07415, EC 1.4.3.-). Catalysed by gamma-glutamylputrescine oxidase: CX676_09555.
* (S)-1-Pyrroline-5-carboxylate <=> L-Proline. L-Proline + NAD+ <=> (S)-1-Pyrroline-5-carboxylate + NADH + H+ (R01248, EC 1.5.1.2). Catalysed by pyrroline-5-carboxylate reductase: CX676_00170, CX676_10845.
* 4-Guanidinobutanamide => 4-Guanidinobutanoate. 4-Guanidinobutanamide + H2O <=> 4-Guanidinobutanoate + Ammonia (R03180, EC 3.5.1.4). Catalysed by amidase: CX676_06620.
* Octopine => L-Arginine. Octopine + H2O + Acceptor <=> L-Arginine + Pyruvate + Reduced acceptor (R12707). Catalysed by octopine oxidase subunit A: CX676_20500.
* Agmatine => N-Carbamoylputrescine. Agmatine + H2O <=> N-Carbamoylputrescine + Ammonia (R01416, EC 3.5.3.12). Catalysed by agmatine deiminase: CX676_09240.
* 4-Aminobutyraldehyde => 4-Aminobutanoate. 4-Aminobutyraldehyde + NADP+ + H2O <=> 4-Aminobutanoate + NADPH + H+ (R01986, EC 1.2.1.3). Catalysed by aldehyde dehydrogenase (NAD+): CX676_08440, CX676_11095, CX676_18165.
* 4-Aminobutyraldehyde => 4-Aminobutanoate. 4-Aminobutyraldehyde + NAD+ + H2O <=> 4-Aminobutanoate + NADH + H+ (R02549, EC 1.2.1.3). Catalysed by aldehyde dehydrogenase (NAD+): CX676_08440, CX676_11095, CX676_18165.
* Carboxyspermidine => Spermidine. Carboxyspermidine <=> Spermidine + CO2 (R09081, EC 4.1.1.96). Catalysed by carboxynorspermidine decarboxylase: nspC (CX676_00605).
* Creatine => Urea + Sarcosine. Creatine + H2O <=> Sarcosine + Urea (R01566, EC 3.5.3.3). Catalysed by creatinase: CX676_16335.
* L-Glutamate 5-semialdehyde => L-Glutamate. L-Glutamate 5-semialdehyde + NAD+ + H2O <=> L-Glutamate + NADH + H+ (R00245, EC 1.2.1.88). Catalysed by RHH-type transcriptional regulator, proline utilization regulon repressor / proline dehydrogenase / delta 1-pyrroline-5-carboxylate dehydrogenase: CX676_03510, CX676_05055.
* (S)-1-Pyrroline-5-carboxylate => L-Glutamate. (S)-1-Pyrroline-5-carboxylate + NAD+ + 2 H2O <=> L-Glutamate + NADH + H+ (R00707, EC 1.2.1.88). Catalysed by RHH-type transcriptional regulator, proline utilization regulon repressor / proline dehydrogenase / delta 1-pyrroline-5-carboxylate dehydrogenase: CX676_03510, CX676_05055.
* L-1-Pyrroline-3-hydroxy-5-carboxylate => Hydroxyproline. Hydroxyproline + NAD+ <=> L-1-Pyrroline-3-hydroxy-5-carboxylate + NADH + H+ (R03291, EC 1.5.1.2). Catalysed by pyrroline-5-carboxylate reductase: CX676_00170, CX676_10845.
* L-1-Pyrroline-3-hydroxy-5-carboxylate => Hydroxyproline. Hydroxyproline + NADP+ <=> L-1-Pyrroline-3-hydroxy-5-carboxylate + NADPH + H+ (R03293, EC 1.5.1.2). Catalysed by pyrroline-5-carboxylate reductase: CX676_00170, CX676_10845.
* L-4-Hydroxyglutamate semialdehyde => L-erythro-4-Hydroxyglutamate. L-erythro-4-Hydroxyglutamate + NADH + H+ <=> L-4-Hydroxyglutamate semialdehyde + NAD+ + H2O (R05051, EC 1.2.1.88). Catalysed by RHH-type transcriptional regulator, proline utilization regulon repressor / proline dehydrogenase / delta 1-pyrroline-5-carboxylate dehydrogenase: CX676_03510, CX676_05055.
* L-erythro-4-Hydroxyglutamate => (4R)-4-Hydroxy-2-oxoglutarate. L-erythro-4-Hydroxyglutamate + 2-Oxoglutarate <=> (4R)-4-Hydroxy-2-oxoglutarate + L-Glutamate (R05052, EC 2.6.1.1). Catalysed by aspartate aminotransferase: CX676_01205; aspartate aminotransferase: CX676_16825.
* L-erythro-4-Hydroxyglutamate => (4R)-4-Hydroxy-2-oxoglutarate. D-Aspartate + (4R)-4-Hydroxy-2-oxoglutarate <=> Oxaloacetate + L-erythro-4-Hydroxyglutamate (R05053, EC 2.6.1.21). Catalysed by D-alanine transaminase: CX676_15575.
* L-1-Pyrroline-3-hydroxy-5-carboxylate => L-erythro-4-Hydroxyglutamate. L-1-Pyrroline-3-hydroxy-5-carboxylate + NAD+ + 2 H2O <=> L-erythro-4-Hydroxyglutamate + NADH + H+ (R04444, EC 1.2.1.88). Catalysed by RHH-type transcriptional regulator, proline utilization regulon repressor / proline dehydrogenase / delta 1-pyrroline-5-carboxylate dehydrogenase: CX676_03510, CX676_05055.
* L-1-Pyrroline-3-hydroxy-5-carboxylate => L-erythro-4-Hydroxyglutamate. L-1-Pyrroline-3-hydroxy-5-carboxylate + NADP+ + 2 H2O <=> L-erythro-4-Hydroxyglutamate + NADPH + H+ (R04445, EC 1.2.1.88). Catalysed by RHH-type transcriptional regulator, proline utilization regulon repressor / proline dehydrogenase / delta 1-pyrroline-5-carboxylate dehydrogenase: CX676_03510, CX676_05055.
* L-Ornithine <=> L-Proline. L-Ornithine <=> L-Proline + Ammonia (R00671, EC 4.3.1.12). Catalysed by ornithine cyclodeaminase: CX676_03500.
* Peptide => L-Proline. Peptide + H2O <=> L-Proline + Peptide (R00135, EC 3.4.11.5). Catalysed by proline iminopeptidase: pip (CX676_11435).
* trans-3-Hydroxy-L-proline => 1-Pyrroline-2-carboxylate. trans-3-Hydroxy-L-proline <=> 1-Pyrroline-2-carboxylate + H2O (R04374, EC 4.2.1.77). Catalysed by trans-L-3-hydroxyproline dehydratase: CX676_19060.
* Carboxynorspermidine => Norspermidine. Carboxynorspermidine <=> Norspermidine + CO2 (R09082, EC 4.1.1.96). Catalysed by carboxynorspermidine decarboxylase: nspC.

## Compounds on the reference map, across all species
Peptide; S-Adenosyl-L-methionine; Pyruvate; L-Glutamate; Glyoxylate; L-Arginine; L-Ornithine; Urea; Putrescine; L-Proline; Agmatine; Sarcosine; p-Coumaroyl-CoA; Creatine; Spermidine; 4-Aminobutanoate; Feruloyl-CoA; 5-Aminopentanoate; N-Carbamoylputrescine; L-Aspartate 4-semialdehyde; Nitric oxide; 4-Aminobutyraldehyde; Guanidinoacetate; Spermine; D-Proline; Creatinine; Homocarnosine; 1,3-Diaminopropane; 4-Guanidinobutanoate; N-Carbamoylsarcosine; 5-Amino-2-oxopentanoic acid; S-Adenosylmethioninamine; Hydroxyproline; L-Glutamate 5-semialdehyde; N-Acetyl-L-glutamate 5-semialdehyde; Nopaline; Phosphocreatine; N-Methylhydantoin; 4-Guanidinobutanal; N-Acetylputrescine; 4-Acetamidobutanoate; 4-Guanidinobutanamide; Phosphoguanidinoacetate; L-Glutamyl 5-phosphate; N2-Succinyl-L-arginine; Norspermidine; N2-Succinyl-L-ornithine; 1-Pyrroline-2-carboxylate; 5-Guanidino-2-oxopentanoate; (S)-1-Pyrroline-5-carboxylate; Octopine; L-1-Pyrroline-3-hydroxy-5-carboxylate; trans-3-Hydroxy-L-proline; N-Succinyl-L-glutamate; N-Succinyl-L-glutamate 5-semialdehyde; N(omega)-Hydroxyarginine; N4-Acetylaminobutanal; L-4-Hydroxyglutamate semialdehyde; L-Arginine phosphate; (4R)-4-Hydroxy-2-oxoglutarate; L-erythro-4-Hydroxyglutamate; Feruloylputrescine; gamma-L-Glutamylputrescine; gamma-Glutamyl-gamma-aminobutyraldehyde; 4-(L-gamma-Glutamylamino)butanoate; Carboxyspermidine; Carboxynorspermidine; p-Coumaroylputrescine; cis-3-Hydroxy-L-proline; N1-(3-Aminopropyl)agmatine; N1-[(S)-3-amino-3-carboxypropyl]agmatine

## Modules complete in this genome
* Polyamine biosynthesis, arginine => ornithine => putrescine (M00134)
* Proline biosynthesis, glutamate => proline (M00015)
* Proline degradation, proline => glutamate (M00970)

## Related pathways
* Citrate cycle (TCA cycle); Arginine biosynthesis; Alanine, aspartate and glutamate metabolism; Glycine, serine and threonine metabolism; Cysteine and methionine metabolism; Lysine degradation; beta-Alanine metabolism; D-Amino acid metabolism; Glutathione metabolism; Glyoxylate and dicarboxylate metabolism; Butanoate metabolism; Pantothenate and CoA biosynthesis
